# Chromatin organisation > nucleosome remodeling > ISWI chromatin remodeling complexes > ISWI-CRA complex > component RINGLET/RLT

Organism: Glycine max
Source: MapMan bin assignment (PLAZA 5.0)

Genes assigned to this bin (4):
LOC100777465, LOC100784945, LOC100797480, LOC100818817

Identifier: 12.4.2.3.1
Parent bin: Chromatin organisation > nucleosome remodeling > ISWI chromatin remodeling complexes > ISWI-CRA complex
